Organism: Hordeum vulgare
Source: MapMan bin assignment (PLAZA 5.0)

Genes assigned to this bin (1):
- Horvu_MOREX_4H01G012200

MapMan bin: External stimuli response > symbiont > solute transport > phosphate transporter (PT4)
Identifier: 26.10.4.2
Parent bin: External stimuli response > symbiont > solute transport
